Organism: Acinetobacter kookii. Proteins placed by automatic annotation (unreviewed entries).

Sub-pathway: sn-glycerol 3-phosphate from glycerol
Step 1 of 1: glycerol kinase (EC 2.7.1.30). Genes: glpK (SAMN05421732_101800, A0A1G6H7K9)
  glycerol + ATP = sn-glycerol 3-phosphate + ADP + H(+) [RHEA:21644]

Pathway: glycerol degradation via glycerol kinase pathway (polyol metabolism) in Acinetobacter kookii.
